Cell cycle organisation > cytokinesis > cell-plate formation > alpha-AURORA kinase activator (TPXL2/3)
Vaccinium macrocarpon, MapMan bin assignment (PLAZA 5.0)

Identifier: 13.4.2.2
Parent bin: Cell cycle organisation > cytokinesis > cell-plate formation

Genes assigned to this bin (1):
- vmacro06762
